# KEGG_GALACTURAN_1,4-ALPHA-GALACTURONIDASE

Organism: Populus trichocarpa
Source: PlantGSEA

galacturan 1,4-alpha-galacturonidase

Genes (3):
Potri.002G202200, Potri.014G162300, Potri.002G202100
